1,6-anhydro-N-acetylmuramate degradation in Zhongshania aliphaticivorans

Class: Amino-sugar metabolism. Proteins placed by automatic annotation (unreviewed entries).

Member: anhydro-N-acetylmuramic acid kinase (EC 2.7.1.170). Genes: anmK (IHBHHGIJ_03622, A0A5S9QCI5)
  1,6-anhydro-N-acetyl-beta-muramate + ATP + H2O = N-acetyl-D-muramate 6-phosphate + ADP + H(+) [RHEA:24952]
